Pyridoxal 5'-phosphate salvage in Micromonospora pallida

Class: Cofactor metabolism. Proteins placed by automatic annotation (unreviewed entries).

Sub-pathway: pyridoxal 5'-phosphate from pyridoxine 5'-phosphate
Step 1 of 1: pyridoxal 5'-phosphate synthase (EC 1.4.3.5). Genes: pdxH (GA0074692_4628, A0A1C6T733)
  pyridoxine 5'-phosphate + O2 = pyridoxal 5'-phosphate + H2O2 [RHEA:15149]
  pyridoxamine 5'-phosphate + O2 + H2O = pyridoxal 5'-phosphate + H2O2 + NH4(+) [RHEA:15817]
